Organism: Oryza sativa Japonica Group
Source: MapMan bin assignment (MapMan store resource 541)

Genes assigned to this bin (3):
- LOC4344547 (small ribosomal subunit protein bS21c)
- LOC4328558 (small ribosomal subunit protein bS21c)
- LOC107276497 (uncharacterized LOC107276497)

MapMan bin: Protein biosynthesis > organelle machinery > plastidial ribosome biogenesis > small ribosomal subunit proteome > component bS21c or bS21m
Identifier: 17.6.2.3.21
Parent bin: Protein biosynthesis > organelle machinery > plastidial ribosome biogenesis > small ribosomal subunit proteome
